A KEGG organism pathway
Organism: Tuwongella immobilis (Prokaryotes > Bacteria > Planctomycetota > Tuwongella)
Genes are placed on KEGG's reference pathway by orthology. The organism may not use every step.
Only part of this genome's gene assignments is listed here.

[Reactions]
  Glycerol => sn-Glycerol 3-phosphate. ATP + Glycerol <=> ADP + sn-Glycerol 3-phosphate (R00847, EC 2.7.1.30). Catalysed by glycerol kinase: GMBLW1_24100.
  D-Glyceraldehyde <=> D-Glycerate. D-Glyceraldehyde + NAD+ + H2O <=> D-Glycerate + NADH + H+ (R01752, EC 1.2.1.3). Catalysed by aldehyde dehydrogenase (NAD+): GMBLW1_46470.
  D-Glycerate => 2-Phospho-D-glycerate. D-Glycerate + ATP <=> 2-Phospho-D-glycerate + ADP (R08572, EC 2.7.1.165). Catalysed by glycerate 2-kinase: GMBLW1_07170.
  Glycerol <=> D-Glyceraldehyde. Glycerol + NADP+ <=> D-Glyceraldehyde + NADPH + H+ (R01041, EC 1.1.1.2). Catalysed by alcohol dehydrogenase (NADP+): GMBLW1_46850.

This pathway is Glycerolipid metabolism - Tuwongella immobilis.
KEGG pathway tim00561
Class: Metabolism > Lipid metabolism
